Organism: Verticiella sediminum. Proteins placed by automatic annotation (unreviewed entries).

Other members. Genes: FOZ76_04335 (A0A556AYL0)

Pathway: L-methionine biosynthesis via salvage pathway (amino-acid biosynthesis) in Verticiella sediminum.
